Pathway: Vitamin B6 metabolism - Cyprinodon tularosa (White Sands pupfish)
KEGG pathway ctul00750
Organism: Cyprinodon tularosa (White Sands pupfish) (Eukaryotes > Animals > Fishes > other Teleostei)
Projected from a reference pathway through KEGG orthologs, so not all of it need apply to this organism.
Class: Metabolism > Metabolism of cofactors and vitamins

[Reactions]
  2-Oxo-3-hydroxy-4-phosphobutanoate <=> O-Phospho-4-hydroxy-L-threonine. O-Phospho-4-hydroxy-L-threonine + 2-Oxoglutarate <=> 2-Oxo-3-hydroxy-4-phosphobutanoate + L-Glutamate (R05085, EC 2.6.1.52). Catalysed by phosphoserine aminotransferase: psat1 (119778194).
  Pyridoxine phosphate => Pyridoxal phosphate. Pyridoxine phosphate + Oxygen <=> Hydrogen peroxide + Pyridoxal phosphate (R00278, EC 1.4.3.5). Catalysed by pyridoxamine 5'-phosphate oxidase: pnpo (119782452).
  Pyridoxal => Pyridoxal phosphate. ATP + Pyridoxal <=> ADP + Pyridoxal phosphate (R00174, EC 2.7.1.35). Catalysed by pyridoxine kinase: 119777479, pdxkb (119777755).
  Pyridoxal phosphate => Pyridoxal. Pyridoxal phosphate + H2O <=> Pyridoxal + Orthophosphate (R00173, EC 3.1.3.74). Catalysed by pyridoxal phosphatase: 119798584; pyridoxal phosphate phosphatase PHOSPHO2: phospho2 (119785621).
  Pyridoxal => 4-Pyridoxate. Pyridoxal + Oxygen + H2O <=> 4-Pyridoxate + Hydrogen peroxide (R01709, EC 1.2.3.1). Catalysed by aldehyde oxidase: aox6 (119791441).
  Pyridoxine <=> Pyridoxal. Pyridoxine + Oxygen <=> Pyridoxal + Hydrogen peroxide (R01711, EC 1.4.3.5). Catalysed by pyridoxamine 5'-phosphate oxidase: pnpo.
  Pyridoxine => Pyridoxine phosphate. ATP + Pyridoxine <=> ADP + Pyridoxine phosphate (R01909, EC 2.7.1.35). Catalysed by pyridoxine kinase: 119777479, pdxkb.
  Pyridoxine phosphate => Pyridoxine. Pyridoxine + Orthophosphate <=> Pyridoxine phosphate + H2O (R01911, EC 3.1.3.74). Catalysed by pyridoxal phosphatase: 119798584; pyridoxal phosphate phosphatase PHOSPHO2: phospho2.
  Pyridoxamine phosphate => Pyridoxal phosphate. Pyridoxamine phosphate + H2O + Oxygen <=> Pyridoxal phosphate + Ammonia + Hydrogen peroxide (R00277, EC 1.4.3.5). Catalysed by pyridoxamine 5'-phosphate oxidase: pnpo.
  Pyridoxamine <=> Pyridoxal. Pyridoxamine + H2O + Oxygen <=> Pyridoxal + Ammonia + Hydrogen peroxide (R01710, EC 1.4.3.5). Catalysed by pyridoxamine 5'-phosphate oxidase: pnpo.
  Pyridoxamine => Pyridoxamine phosphate. ATP + Pyridoxamine <=> ADP + Pyridoxamine phosphate (R02493, EC 2.7.1.35). Catalysed by pyridoxine kinase: 119777479, pdxkb.
  Pyridoxamine phosphate => Pyridoxamine. Pyridoxamine + Orthophosphate <=> Pyridoxamine phosphate + H2O (R02494, EC 3.1.3.74). Catalysed by pyridoxal phosphatase: 119798584; pyridoxal phosphate phosphatase PHOSPHO2: phospho2.
